Predicted complex CFAP53-NIN
Organism: Homo sapiens
Complex Portal accession: CPX-15041

Components:
1. NIN (Ninein, UniProt Q8N4C6)
2. CFAP53 (Cilia- and flagella-associated protein 53, UniProt Q96M91)

hu.MAP: huMAP3_14464.1
Evidence: machine learning method evidence used in automatic assertion (ECO:0008004)